Organism: Homo sapiens
Modification: phosphorylation
Evidence: text mining, prediction, high-throughput screens or automatic expansion of pathway diagrams; not curated as such by hand; the effect may be indirect

Proteins and sites reported downstream:
TP53: Ser392 [Sparser; PMID 33303565]

Upstream protein: RTN3
Protein name: Reticulon-3